Coenzyme F0 biosynthesis in Streptomyces griseus subsp. griseus NBRC 13350

Class: Cofactor biosynthesis. Proteins placed by automatic annotation (unreviewed entries).

Member: 5-amino-6-(D-ribitylamino)uracil--L-tyrosine 4-hydroxyphenyl transferase (EC 2.5.1.147); 7,8-didemethyl-8-hydroxy-5-deazariboflavin synthase (EC 4.3.1.32). Genes: SGR_4235 (B1VTH4)
  5-amino-6-(D-ribitylamino)uracil + L-tyrosine + S-adenosyl-L-methionine = 5-amino-5-(4-hydroxybenzyl)-6-(D-ribitylimino)-5,6-dihydrouracil + 2-iminoacetate + 5'-deoxyadenosine + L-methionine + H(+) [RHEA:55200]
  5-amino-5-(4-hydroxybenzyl)-6-(D-ribitylimino)-5,6-dihydrouracil + S-adenosyl-L-methionine = 7,8-didemethyl-8-hydroxy-5-deazariboflavin + 5'-deoxyadenosine + L-methionine + NH4(+) + H(+) [RHEA:55204]
